Organism: Schrenkiella parvula
Source: MapMan bin assignment (PLAZA 5.0)

Core oscillator protein (2):
Sp4g28860 Sp1g01250

Transcriptional CCA1 coregulator (1):
Sp2g26520

Evening oscillator protein (1):
Sp2g24590

Time-of-day-dependent expressed repressor (4):
Sp6g39770, Sp2g22860, Sp6g21750, Sp4g28820

Morning element (6):
Sp1g11480, Sp2g08420, Sp2g15760, Sp2g16130, Sp2g23870, Sp6g34620

Evening element (16):
Sp1g00790, Sp4g05820, Sp3g19380, Sp4g12510, Sp2g27230, SpUn0059_0010, Sp1g15590, Sp6g39740, Sp3g07950, Sp5g07920, Sp6g14830, Sp5g27690, Sp4g22370, Sp6g00850, Sp6g21270, Sp5g15040

Regulator (2):
Sp5g00350, Sp3g20150

Regulator (1):
Sp4g00210

Light-dependent regulator (1):
Sp4g00300

MapMan bin: Multi-process regulation > circadian clock system
Identifier: 27.1
Parent bin: Multi-process regulation
Child terms with annotated genes: Multi-process regulation > circadian clock system > core oscillator protein (LHY/CCA1) (2); Multi-process regulation > circadian clock system > transcriptional CCA1 coregulator (CSU4) (1); Multi-process regulation > circadian clock system > evening oscillator protein (TOC1) (1); Multi-process regulation > circadian clock system > time-of-day-dependent expressed repressor (PRR) (4); Multi-process regulation > circadian clock system > morning element regulation (6); Multi-process regulation > circadian clock system > evening element regulation (16); Multi-process regulation > circadian clock system > circadian clock regulator (TIC) (2); Multi-process regulation > circadian clock system > circadian clock regulator (FIO1) (1); Multi-process regulation > circadian clock system > light-dependent circadian clock regulator (XCT) (1)
